# Protein translocation > nucleus > nucleocytoplasmic transport > nuclear pore complex (NPC) > central subcomplex > nucleoporin (NUP54)

Organism: Schrenkiella parvula
Source: MapMan bin assignment (PLAZA 5.0)

Genes assigned to this bin (1):
- Sp1g23460

Identifier: 23.5.1.1.6.4
Parent bin: Protein translocation > nucleus > nucleocytoplasmic transport > nuclear pore complex (NPC) > central subcomplex
